# Efferocytosis - Sciurus carolinensis (gray squirrel)
KEGG pathway ncar04148
Organism: Sciurus carolinensis (gray squirrel) (Eukaryotes > Animals > Mammals > Rodents)
Genes are placed on KEGG's reference pathway by orthology. The organism may not use every step.
Class: Cellular Processes > Transport and catabolism

[Interactions and regulation (reference wiring, genes placed by orthology)]
  Casp3/124972492 [CASP3] activates Xkr9.
  Casp3/124972492 [CASP3] inhibits Atp8a2 group (Atp8a2, Atp8a1, Atp11c, Atp11a, Atp11b, 124985625 [DRS2]).
  Xkr9 binds Bsg.
  Xkr9 changes state to Phosphatidylserine.
  Phosphatidylserine binds Mfge8, Gas6, Pros1, Adgrb1, Timd4/Havcr1/Havcr2, Ager and Stab1/Stab2.
  Mfge8 binds Itgav.
  Itgav binds Itgb3/Itgb5.
  Itgb3/Itgb5 binds Ptk2.
  Ptk2 phosphorylates Bcar1.
  Bcar1 binds Crk/Crkl.
  Crk/Crkl activates Dock1 by binding.
  Dock1 activates Rac1/124971456 [RAC1].
  Rac1/124971456 [RAC1] activates Abca1.
  Gas6 binds Mertk, Axl and Tyro3.
  Mertk indirectly activates Mapk3/Mapk1.
  Mapk3/Mapk1 indirectly induces expression of Ptgs2 and Atp2a1/Atp2a3/Atp2a2.
  Ptgs2 indirectly activates Prostaglandin E2.
  Prostaglandin E2 activates Ptger2/Ptger4.
  Ptger2/Ptger4 indirectly activates Creb1.
  Creb1 induces expression of Tgfb1.
  Atp2a1/Atp2a3/Atp2a2 indirectly inhibits Camk2g group (Camk2g, Camk2a, Camk2b, Camk2d).
  Camk2g group phosphorylates Mapk12 group (Mapk12, Mapk11, Mapk14, Mapk13, 124978202 [P38]).
  Mapk12 group phosphorylates Mapkapk2.
  Mapkapk2 changes state to 124975507 [ALOX5] group (124975507 [ALOX5], 124985161 [ALOX5], 124985243 [ALOX5], 124985624 [ALOX5]) (phosphorylation).
  Axl binds Elmo1.
  Elmo1 binds Dock1.
  Tyro3 binds Elmo1.
  Pros1 binds Mertk and Tyro3.
  Adgrb1 binds Elmo1.
  Timd4/Havcr1/Havcr2 activates Rac1/124971456 [RAC1].
  Ager binds Rac1/124971456 [RAC1].
  Stab1/Stab2 binds Gulp1.
  Gulp1 activates Rac1/124971456 [RAC1].
  Atp8a2 group binds Cdc50b.
  Atp8a2 group changes state to Phosphatidylserine.
  ATP binds P2ry2/P2ry6/P2ry12.
  UTP binds P2ry2/P2ry6/P2ry12.
  Sphingosine 1-phosphate binds S1pr1.
  S1pr1 activates Nfatc2 group (Nfatc2, Nfatc1, Nfatc3, Nfatc4).
  Nfatc2 group induces expression of Hif1a/Arnt.
  Hif1a/Arnt induces expression of Epo.
  Epo binds Epor.
  Epor activates Jak2.
  Jak2 phosphorylates Mapk3/Mapk1.
  Mapk3/Mapk1 activates Cebpb.
  Cebpb induces expression of Pparg.
  Pparg binds Rxra.
  Pparg induces expression of Mertk, Gas6, Mfge8 and Cd36.
  Cx3cl1 binds Cx3cr1.
  Cx3cr1 indirectly induces expression of Mertk.
  Thbs1 binds Cd36.
  Cd36 indirectly activates Map2k1/Map2k2.
  Map2k1/Map2k2 phosphorylates Mapk3/Mapk1.
  Ano6 group (Ano6, Ano3, Ano4, Ano5, Ano9) changes state to Phosphatidylserine.
  Calr/124963061 [CALR] binds Lrp1 and C1qa/C1qb/C1qc.
  C1qa/C1qb/C1qc binds Lrp1 and Scarf1.
  Lrp1 binds Gulp1.
  Scarf1 binds Gulp1.
  Pecam1 binds Pecam1.
  Pecam1 activates Ptpn6.
  Adam17/Adam10/Adam9 inhibits Mertk.
  Megf11/Megf10 binds C1qa/C1qb/C1qc and Gulp1.
  Siglec10 activates Ptpn6 and Ptpn11.
  Rab5a group (Rab5a, Rab5b, Rab5c, 124970797 [RAB5A], 124961752 [RAB5B], 124959718 [RAB5C]) binds Tgfbrap1 group (Tgfbrap1, Vps8, Vps11, Vps16, Vps18, Vps33a).
  S-Adenosyl-L-methionine activates Dnmt3a group (Dnmt3a, Dnmt3b, 124973822 [DNMT3], 124974418 [DNMT3]).
  Dnmt3a group indirectly inhibits Dusp8 group (Dusp8, Dusp2, Dusp16, Dusp4, Dusp5, Dusp7, 124977798 [DUSP2S]).
  Dusp8 group inhibits Mapk3/Mapk1.
  NAD+ activates Sirt1.
  Sirt1 activates Pbx1.
  Pbx1 induces expression of Il10.
  Slc66a1 changes state to L-Arginine.
  Vps11 group (Vps11, Vps16, Vps18, Vps33a, Vps39, Vps41) binds Rab7a/Rab7b.
  Lipa activates Nr1h3/Nr1h2 and Ppard/Pparg.
  Nr1h3/Nr1h2 induces expression of 124980592 [ALOX15], Abca1 and Tgfb1.
  Pla2g15/124963372 [LYPLA3] activates Ppard/Pparg.

[Genes]
  124967159: cytochrome b-c1 complex subunit Rieske, mitochondrial [K00411; EC 7.1.1.8]
  124980592: LOW QUALITY PROTEIN: polyunsaturated fatty acid lipoxygenase ALOX15-like [K00460; EC 1.13.11.33]
  124975507: LOW QUALITY PROTEIN: polyunsaturated fatty acid 5-lipoxygenase-like [K00461; EC 1.13.11.34]
  124985161: LOW QUALITY PROTEIN: polyunsaturated fatty acid 5-lipoxygenase-like [K00461; EC 1.13.11.34]
  124985243: LOW QUALITY PROTEIN: polyunsaturated fatty acid 5-lipoxygenase-like [K00461; EC 1.13.11.34]
  124985624: polyunsaturated fatty acid 5-lipoxygenase-like [K00461; EC 1.13.11.34]
  Lipa (124985098): lysosomal acid lipase/cholesteryl ester hydrolase-like [K01052; EC 3.1.1.13]
  124958768: caspase-1-like isoform X1 [K01370; EC 3.4.22.36]
  Arg2 (124977239): arginase-2, mitochondrial [K01476; EC 3.5.3.1]
  Arg1 (124988180): arginase-1 [K01476; EC 3.5.3.1]
  Odc1 (124963105): ornithine decarboxylase [K01581; EC 4.1.1.17]
  124965225: LOW QUALITY PROTEIN: antizyme inhibitor 2-like [K01581; EC 4.1.1.17]
  124974428: LOW QUALITY PROTEIN: ornithine decarboxylase-like [K01581; EC 4.1.1.17]
  124972492: LOW QUALITY PROTEIN: caspase-3-like [K02187; EC 3.4.22.56]
  Casp3 (124983898): caspase-3 isoform X1 [K02187; EC 3.4.22.56]
  Panx1 (124960261): pannexin 1 [K03443]
  Pros1 (124993235): protein S [K03908]
  C1qa (124992781): complement C1q subcomponent subunit A-like [K03986]
  C1qb (124981820): complement C1q subcomponent subunit B-like isoform X1 [K03987]
  C1qc (124991547): complement C1q subcomponent subunit C-like [K03988]
  Cx3cr1 (124968753): CX3C chemokine receptor 1 [K04192]
  Ptger2 (124978009): prostaglandin E2 receptor EP2 subtype isoform X1 [K04259]
  Ptger4 (124987481): prostaglandin E receptor 4 [K04261]
  P2ry2 (124958820): P2Y purinoceptor 2 [K04269]
  P2ry6 (124959791): P2Y purinoceptor 6 [K04272]
  S1pr1 (124964025): sphingosine 1-phosphate receptor 1 [K04288]
  P2ry12 (124992725): P2Y purinoceptor 12 [K04298]
  Map2k1 (124977990): dual specificity mitogen-activated protein kinase kinase 1 [K04368; EC 2.7.12.2]
  Map2k2 (124969568): dual specificity mitogen-activated protein kinase kinase 2 [K04369; EC 2.7.12.2]
  Mapk3 (124970294): mitogen-activated protein kinase 3 [K04371; EC 2.7.11.24]
  Mapk1 (124990635): LOW QUALITY PROTEIN: mitogen-activated protein kinase 1-like [K04371; EC 2.7.11.24]
  Rac1 (124970154): ras-related C3 botulinum toxin substrate 1 isoform X1 [K04392]
  124971456: ras-related C3 botulinum toxin substrate 1-like [K04392]
  Casp7 (124985521): caspase-7 [K04397; EC 3.4.22.60]
  Crk (124980118): C-crk adapter molecule crk [K04438]
  Crkl (124991190): C-crk adapter molecule crk [K04438]
  124978202: mitogen-activated protein kinase 14-like isoform X1 [K04441; EC 2.7.11.24]
  Mapk12 (124982485): mitogen-activated protein kinase 12 isoform X1 [K04441; EC 2.7.11.24]
  Mapk11 (124982486): LOW QUALITY PROTEIN: mitogen-activated protein kinase 11-like [K04441; EC 2.7.11.24]
  Mapk14 (124988515): mitogen-activated protein kinase 14 isoform X1 [K04441; EC 2.7.11.24]
  Mapk13 (124989076): mitogen-activated protein kinase 13 [K04441; EC 2.7.11.24]
  Mapkapk2 (124962236): MAP kinase-activated protein kinase 2 isoform X1 [K04443; EC 2.7.11.1]
  Nfatc1 (124965416): nuclear factor of activated T-cells, cytoplasmic 1 [K04446]
  Jak2 (124964444): LOW QUALITY PROTEIN: tyrosine-protein kinase JAK2-like [K04447; EC 2.7.10.2]
  Dusp8 (124960103): dual specificity protein phosphatase 8 [K04459; EC 3.1.3.16, 3.1.3.48]
  Dusp2 (124963191): dual specificity protein phosphatase 2 [K04459; EC 3.1.3.16, 3.1.3.48]
  124977798: LOW QUALITY PROTEIN: dual specificity protein phosphatase 7-like [K04459; EC 3.1.3.16, 3.1.3.48]
  Dusp16 (124982318): dual specificity protein phosphatase 16 [K04459; EC 3.1.3.16, 3.1.3.48]
  Dusp4 (124983955): dual specificity protein phosphatase 4 [K04459; EC 3.1.3.16, 3.1.3.48]
  Dusp5 (124985491): dual specificity protein phosphatase 5 [K04459; EC 3.1.3.16, 3.1.3.48]
  Dusp7 (124993540): dual specificity protein phosphatase 7 [K04459; EC 3.1.3.16, 3.1.3.48]
  Ppard (124988720): peroxisome proliferator-activated receptor delta [K04504]
  Camk2g (124985817): calcium/calmodulin-dependent protein kinase type II subunit gamma isoform X1 [K04515; EC 2.7.11.17]
  Camk2a (124986742): calcium/calmodulin-dependent protein kinase type II subunit alpha isoform X1 [K04515; EC 2.7.11.17]
  Camk2b (124990768): calcium/calmodulin-dependent protein kinase type II subunit beta isoform X1 [K04515; EC 2.7.11.17]
  Camk2d (124994412): calcium/calmodulin-dependent protein kinase type II subunit delta isoform X1 [K04515; EC 2.7.11.17]
  Lrp1 (124982301): LOW QUALITY PROTEIN: prolow-density lipoprotein receptor-related protein 1-like [K04550]
  Adgrb1 (124993603): adhesion G protein-coupled receptor B1 isoform X1 [K04596]
  Sphk2 (124966668): sphingosine kinase 2 isoform X1 [K04718; EC 2.7.1.91]
  Sphk1 (124980283): sphingosine kinase 1 isoform X1 [K04718; EC 2.7.1.91]
  Epor (124968736): erythropoietin receptor-like [K05079]
  Axl (124967118): tyrosine-protein kinase receptor UFO isoform X1 [K05115; EC 2.7.10.1]
  Tyro3 (124977904): tyrosine-protein kinase receptor TYRO3 isoform X1 [K05116; EC 2.7.10.1]
  Mertk (124963361): tyrosine-protein kinase Mer-like [K05117; EC 2.7.10.1]
  Epo (124970651): erythropoietin [K05437]
  Il10 (124961999): interleukin 10 [K05443]
  Gas6 (124984915): growth arrest-specific 6 [K05464]
  Cx3cl1 (124966827): C-X3-C motif chemokine 1 [K05508]
  Abca1 (124964198): ATP-binding cassette, subfamily A (ABC1), member 1 [K05641]
  Ptpn6 (124983713): tyrosine-protein phosphatase non-receptor type 6 isoform X1 [K05697; EC 3.1.3.48]
  Ptk2 (124964882): focal adhesion kinase 1 isoform X1 [K05725; EC 2.7.10.2]
  Bcar1 (124967218): breast cancer anti-estrogen resistance 1 [K05726]
  Atp2a1 (124969905): sarcoplasmic/endoplasmic reticulum calcium ATPase 1 [K05853; EC 7.2.2.10]
  Atp2a3 (124980515): sarcoplasmic/endoplasmic reticulum calcium ATPase 3 isoform X1 [K05853; EC 7.2.2.10]
  Atp2a2 (124990126): sarcoplasmic/endoplasmic reticulum calcium ATPase 2 [K05853; EC 7.2.2.10]
  Creb1 (124979032): cyclic AMP-responsive element-binding protein 1 [K05870]
  Adam17 (124962735): disintegrin and metalloproteinase domain-containing protein 17 isoform X1 [K06059; EC 3.4.24.86]
  124963372: LOW QUALITY PROTEIN: phospholipase A2 group XV-like [K06129; EC 3.1.1.5]
  Pla2g15 (124966556): phospholipase A2 group XV isoform X1 [K06129; EC 3.1.1.5]
  Cd36 (124990830): platelet glycoprotein 4 [K06259]
  Cd47 (124992682): CD47 antigen (Rh-related antigen, integrin-associated signal transducer) [K06266]
  Pecam1 (124979712): platelet/endothelial cell adhesion molecule [K06471]
  Itgav (124979207): integrin alpha-V isoform X1 [K06487]
  Itgb3 (124981113): integrin beta-3-like [K06493]
  Bsg (124975385): basigin-like isoform X1 [K06535]
  Itgb5 (124993057): integrin beta-5 [K06588]
  Adam10 (124976191): disintegrin and metalloproteinase domain-containing protein 10 [K06704; EC 3.4.24.81]
  Siglec10 (124967294): sialic acid binding Ig-like lectin 10 [K06749]
  Adam9 (124982380): LOW QUALITY PROTEIN: disintegrin and metalloproteinase domain-containing protein 9-like [K06834; EC 3.4.24.-]
  Ptpn11 (124990645): tyrosine-protein phosphatase non-receptor type 11 isoform X1 [K07293; EC 3.1.3.48]
  Slc2a1 (124985724): MFS transporter, SP family, solute carrier family 2 (facilitated glucose transporter), member 1 [K07299]
  Rab14 (124964388): ras-related protein Rab-14 isoform X1 [K07881]
  Rab5a (124968730): ras-related protein Rab-5A [K07887]
  124970797: ras-related protein Rab-5A-like [K07887]
  124961752: ras-related protein Rab-5B-like [K07888]
  Rab5b (124982039): ras-related protein Rab-5B isoform X1 [K07888]
  124959718: ras-related protein Rab-5C-like [K07889]
  Rab5c (124979683): ras-related protein Rab-5C [K07889]
  Rab7a (124971048): ras-related protein Rab-7a [K07897; EC 3.6.5.2]
  Rab7b (124962371): ras-related protein Rab-7b [K07898]
  Rab17 (124978849): ras-related protein Rab-17-like isoform X1 [K07909]
  124963061: calreticulin-like [K08057]
  Calr (124969172): calreticulin [K08057]
  124967595: monocarboxylate transporter 1-like isoform X1 [K08179]
  Slc16a1 (124984545): monocarboxylate transporter 1 [K08179]
  Hif1a (124976926): hypoxia-inducible factor 1 alpha [K08268]
  Gpr132 (124970975): G protein-coupled receptor 132 [K08426]
  Rxra (124964436): retinoid X receptor alpha [K08524]
  Pparg (124971234): peroxisome proliferator-activated receptor gamma [K08530]
  Nr1h2 (124967541): liver X receptor beta [K08535]
  Nr1h3 (124960239): liver X receptor alpha [K08536]
  Cpt1a (124958962): carnitine O-palmitoyltransferase 1, liver isoform [K08765; EC 2.3.1.21]
  Arnt (124977856): aryl hydrocarbon receptor nuclear translocator isoform X1 [K09097]
  Pbx1 (124961053): pre-B-cell leukemia transcription factor 1 [K09355]
  Cebpb (124977663): CCAAT/enhancer binding protein (C/EBP), beta [K10048]
  Ch25h (124985376): cholesterol 25-hydroxylase-like [K10223; EC 1.14.99.38]
  Sirt1 (124985129): NAD-dependent protein deacetylase sirtuin-1 isoform X1 [K11411; EC 2.3.1.286]
  Ptgs2 (124962420): prostaglandin G/H synthase 2 [K11987; EC 1.14.99.1]
  Elmo1 (124990290): engulfment and cell motility protein 1 [K12366]
  124988613: serine/threonine-protein kinase Sgk1 isoform X1 [K13302; EC 2.7.11.1]
  Tgfb1 (124967085): transforming growth factor beta-1 proprotein isoform X1 [K13375]
  Dock1 (124984428): dedicator of cytokinesis protein 1 isoform X1 [K13708]
  Atp8a2 (124985289): phospholipid-transporting ATPase IB [K14802; EC 7.6.2.1]
  124985625: phospholipid-transporting ATPase IB-like [K14802; EC 7.6.2.1]
  Atp8a1 (124994958): phospholipid-transporting ATPase IA isoform X1 [K14802; EC 7.6.2.1]
  Pla2g6 (124982638): 85/88 kDa calcium-independent phospholipase A2 isoform X1 [K16343; EC 3.1.1.4]
  Thbs1 (124976726): thrombospondin-1 isoform X1 [K16857]
  Mfge8 (124976098): lactadherin-like isoform X1 [K17253]
  Nfatc2 (124977074): nuclear factor of activated T-cells, cytoplasmic 2 [K17332]
  Nfatc3 (124966545): nuclear factor of activated T-cells, cytoplasmic 3 [K17333]
  Nfatc4 (124976754): nuclear factor of activated T-cells, cytoplasmic 4 [K17334]
  Dnmt3a (124962812): LOW QUALITY PROTEIN: DNA (cytosine-5)-methyltransferase 3A-like [K17398; EC 2.1.1.37]
  124973822: LOW QUALITY PROTEIN: DNA (cytosine-5)-methyltransferase 3B-like [K17398; EC 2.1.1.37]
  124974418: LOW QUALITY PROTEIN: DNA (cytosine-5)-methyltransferase 3B-like [K17398; EC 2.1.1.37]
  Dnmt3b (124976791): DNA (cytosine-5)-methyltransferase 3B isoform X1 [K17398; EC 2.1.1.37]
  Stab2 (124983931): stabilin-2 [K19013]
  Stab1 (124968712): stabilin-1 [K19020]
  Ano5 (124958908): anoctamin-5 [K19480]
  Ano3 (124958704): anoctamin-3 [K19498]
  Ano4 (124983130): anoctamin-4 [K19499]
  Ano6 (124982553): anoctamin-6 [K19500]
  Ano9 (124960615): anoctamin-9 [K19503]
  Cpt1b (124983218): carnitine O-palmitoyltransferase 1, muscle isoform isoform X1 [K19523; EC 2.3.1.21]
  Cpt1c (124967617): carnitine O-palmitoyltransferase 1, brain isoform isoform X1 [K19524; EC 2.3.1.21]
  Ager (124988641): advanced glycosylation end product-specific receptor isoform X1 [K19722]
  Tgfbrap1 (124963369): transforming growth factor-beta receptor-associated protein 1 [K20177]
  Vps8 (124992555): vacuolar protein sorting-associated protein 8 homolog isoform X1 [K20178]
  Vps11 (124960347): vacuolar protein sorting-associated protein 11 homolog [K20179]
  Vps16 (124976838): vacuolar protein sorting-associated protein 16 homolog isoform X1 [K20180]
  Vps18 (124978060): vacuolar protein sorting-associated protein 18 homolog [K20181]
  Vps33a (124991747): vacuolar protein sorting-associated protein 33A [K20182]
  Vps39 (124977585): vam6/Vps39-like protein isoform X1 [K20183]
  Vps41 (124991122): vacuolar protein sorting-associated protein 41 homolog [K20184]
  Havcr1 (124987120): hepatitis A virus cellular receptor 1 [K20413]
  Havcr2 (124986279): hepatitis A virus cellular receptor 2 [K20414]
  Gulp1 (124979744): PTB domain-containing engulfment adapter protein 1 isoform X1 [K23285]
  Slc66a1 (124964581): solute carrier family 66 (lysosomal lysine-arginine transporter), member 1 [K23678]
  Megf11 (124975929): multiple epidermal growth factor-like domains protein 11 isoform X1 [K24068]
  Megf10 (124987474): multiple epidermal growth factor-like domains protein 10 isoform X1 [K24068]
  Scarf1 (124980233): scavenger receptor class F member 1-like [K24318]
  Xkr9 (124973596): XK-related protein 9 [K26814]
  Atp11c (124971674): phospholipid-transporting ATPase IG [K26934; EC 7.6.2.1]
  Atp11a (124984565): phospholipid-transporting ATPase IH isoform X1 [K26934; EC 7.6.2.1]
  Atp11b (124992479): LOW QUALITY PROTEIN: phospholipid-transporting ATPase IF-like [K26934; EC 7.6.2.1]
  Cdc50b (124977070): cell cycle control protein 50B [K26935]
  Timd4 (124987366): T-cell immunoglobulin and mucin domain-containing protein 4 [K26936]
